One subsystem of EMBL GEMs Paracoccus versutus DSM 582, a genome-scale metabolic model of Paracoccus versutus DSM 582: 172 reactions and 152 genes (part 1 of 2).
The model file names no subsystems; reactions are grouped by the subsystem or pathway that their identifiers have in BiGG, VMH, KEGG or MetaCyc, so a group may be only a fragment of its pathway.

1. 1,2 diacylglycerol transport via flipping (periplasm to cytoplasm, n-C12:0)
   1,2-Diacyl-sn-glycerol (didodecanoyl, n-C12:0) [periplasm] -> 1,2-Diacyl-sn-glycerol (didodecanoyl, n-C12:0) [cytosol]

2. 1,2 diacylglycerol transport via flipping (periplasm to cytoplasm, n-C14:0)
   1,2-Diacyl-sn-glycerol (ditetradecanoyl, n-C14:0) [periplasm] -> 1,2-Diacyl-sn-glycerol (ditetradecanoyl, n-C14:0) [cytosol]

3. 1,2 diacylglycerol transport via flipping (periplasm to cytoplasm, n-C14:1)
   1,2-Diacyl-sn-glycerol (ditetradec-7-enoyl, n-C14:1) [periplasm] -> 1,2-Diacyl-sn-glycerol (ditetradec-7-enoyl, n-C14:1) [cytosol]

4. 1,2 diacylglycerol transport via flipping (periplasm to cytoplasm, n-C16:0)
   1,2-Diacyl-sn-glycerol (dihexadecanoyl, n-C16:0) [periplasm] -> 1,2-Diacyl-sn-glycerol (dihexadecanoyl, n-C16:0) [cytosol]

5. 1,2 diacylglycerol transport via flipping (periplasm to cytoplasm, n-C16:1)
   1,2-Diacyl-sn-glycerol (dihexadec-9-enoyl, n-C16:1) [periplasm] -> 1,2-Diacyl-sn-glycerol (dihexadec-9-enoyl, n-C16:1) [cytosol]

6. 1,2 diacylglycerol transport via flipping (periplasm to cytoplasm, n-C18:0)
   1,2-Diacyl-sn-glycerol (dioctadecanoyl, n-C18:0) [periplasm] -> 1,2-Diacyl-sn-glycerol (dioctadecanoyl, n-C18:0) [cytosol]

7. 1,2 diacylglycerol transport via flipping (periplasm to cytoplasm, n-C18:1)
   1,2-Diacyl-sn-glycerol (dioctadec-11-enoyl, n-C18:1) [periplasm] -> 1,2-Diacyl-sn-glycerol (dioctadec-11-enoyl, n-C18:1) [cytosol]

8. 2-Acyl-sn-glycero-3-phosphoethanolamine (n-C12:0) transporter via facilitated diffusion (periplasm)
   2-Acyl-sn-glycero-3-phosphoethanolamine (n-C12:0) [periplasm] -> 2-Acyl-sn-glycero-3-phosphoethanolamine (n-C12:0) [cytosol]

9. 2-Acyl-sn-glycero-3-phosphoethanolamine (n-C16:0) transporter via facilitated diffusion (periplasm)
   2-Acyl-sn-glycero-3-phosphoethanolamine (n-C16:0) [periplasm] -> 2-Acyl-sn-glycero-3-phosphoethanolamine (n-C16:0) [cytosol]

10. 2-Acyl-sn-glycero-3-phosphoethanolamine (n-C18:1) transporter via facilitated diffusion (periplasm)
   2-Acyl-sn-glycero-3-phosphoethanolamine (n-C18:1) [periplasm] -> 2-Acyl-sn-glycero-3-phosphoethanolamine (n-C18:1) [cytosol]

11. 2DHGLCNkt tpp
   H+ [periplasm] + 2-Dehydro-D-gluconate [periplasm] -> H+ [cytosol] + 2-Dehydro-D-gluconate [cytosol]

12. DHCINM transport via diffusion   periplasm
   3,4-Dihydroxy-trans-cinnamate [periplasm] <-> 3,4-Dihydroxy-trans-cinnamate [cytosol]

13. H+/Isovalerate symport (periplasm)
   H+ [periplasm] + 3-Methylbutanoic acid [periplasm] -> H+ [cytosol] + 3-Methylbutanoic acid [cytosol]
   Genes: WP_036760346.1

14. Na+/Isovalerate symport (periplasm)
   Sodium [periplasm] + 3-Methylbutanoic acid [periplasm] -> Sodium [cytosol] + 3-Methylbutanoic acid [cytosol]
   Genes: WP_036760346.1

15. 4-hydroxybenzoaldehyde transport in via proton symport  (periplasm)
   H+ [periplasm] + 4-Hydroxybenzaldehyde [periplasm] -> H+ [cytosol] + 4-Hydroxybenzaldehyde [cytosol]

16. 4 hydroxyphenylacetate transport in via proton symport periplasm
   H+ [periplasm] + 4-Hydroxyphenylacetate [periplasm] -> H+ [cytosol] + 4-Hydroxyphenylacetate [cytosol]
   Genes: WP_036751936.1 or WP_036758030.1

17. Acetate reversible transport via proton symport (periplasm)
   Acetate [periplasm] + H+ [periplasm] <-> Acetate [cytosol] + H+ [cytosol]
   Genes: WP_036755278.1 or WP_036760346.1

18. Na+/Acetate symport (periplasm)
   Acetate [periplasm] + Sodium [periplasm] <-> Acetate [cytosol] + Sodium [cytosol]
   Genes: WP_036757707.1 or WP_036760346.1

19. Adenine transport via proton symport (reversible) (periplasm)
   Adenine [periplasm] + H+ [periplasm] <-> Adenine [cytosol] + H+ [cytosol]
   Genes: WP_036756460.1

20. 2-oxoglutarate reversible transport via symport (periplasm)
   2-Oxoglutarate [periplasm] + H+ [periplasm] <-> 2-Oxoglutarate [cytosol] + H+ [cytosol]
   Genes: WP_036753164.1 or WP_052095835.1

21. L-alanine transport via ABC system (periplasm)
   ATP [cytosol] + H2O [cytosol] + L-Alanine [periplasm] -> ADP [cytosol] + L-Alanine [cytosol] + H+ [cytosol] + Phosphate [cytosol]
   Genes: (WP_036753573.1 and WP_036754423.1 and WP_036755119.1 and WP_036755370.1 and WP_036755371.1) or (WP_036753573.1 and WP_036754423.1 and WP_036755370.1 and WP_036755371.1 and WP_036757225.1) or (WP_036753573.1 and WP_036755119.1 and WP_036755121.1 and WP_036755370.1 and WP_036755371.1) or (WP_036753931.1 and WP_036753934.1 and WP_036753937.1 and WP_036753939.1 and WP_036753941.1) or (WP_036754423.1 and WP_036755119.1 and WP_036755222.1 and WP_036755370.1 and WP_036755371.1) or (WP_036754423.1 and WP_036755222.1 and WP_036755370.1 and WP_036755371.1 and WP_036757225.1) or (WP_036755119.1 and WP_036755121.1 and WP_036755222.1 and WP_036755370.1 and WP_036755371.1)

22. D-alanyl-D-alanine (DalaDala) transport via ABC system (periplasm)
   ATP [cytosol] + H2O [cytosol] + D-Alanyl-D-alanine [periplasm] -> ADP [cytosol] + D-Alanyl-D-alanine [cytosol] + H+ [cytosol] + Phosphate [cytosol]
   Genes: (WP_036749676.1 and WP_036757629.1 and WP_036757630.1 and WP_036757633.1 and WP_052096078.1) or (WP_036757629.1 and WP_036757630.1 and WP_036757631.1 and WP_036757633.1 and WP_052096078.1) or (WP_036757674.1 and WP_036759821.1 and WP_036759823.1 and WP_036759827.1 and WP_036759862.1) or (WP_036759821.1 and WP_036759823.1 and WP_036759825.1 and WP_036759827.1 and WP_036759862.1)

23. L-alanine transport in via sodium symport (periplasm)
   L-Alanine [periplasm] + Sodium [periplasm] -> L-Alanine [cytosol] + Sodium [cytosol]
   Genes: WP_036761195.1

24. L-asparagine reversible transport via proton symport (periplasm)
   L-Asparagine [periplasm] + H+ [periplasm] <-> L-Asparagine [cytosol] + H+ [cytosol]

25. Arsenite transporter via sodium antiport (periplasm)
   Arsenite [cytosol] + Sodium [periplasm] -> Sodium [cytosol] + Arsenite [periplasm]
   Genes: WP_036749345.1

26. L-aspartate transport via ABC system (periplasm), EC 3.6.3.21
   ATP [cytosol] + H2O [cytosol] + L-Aspartate [periplasm] -> ADP [cytosol] + L-Aspartate [cytosol] + H+ [cytosol] + Phosphate [cytosol]
   Genes: WP_036754210.1 and WP_036754213.1 and WP_036754216.1 and WP_036754218.1

27. Aspartate transport via proton symport (2 H) (periplasm)
   L-Aspartate [periplasm] + 2 H+ [periplasm] -> L-Aspartate [cytosol] + 2 H+ [cytosol]
   Genes: WP_036755278.1

28. Butanesulfonate transport via ABC system (periplasm)
   ATP [cytosol] + H2O [cytosol] + Butanesulfonate [periplasm] -> ADP [cytosol] + Butanesulfonate [cytosol] + H+ [cytosol] + Phosphate [cytosol]
   Genes: (WP_036756128.1 and WP_036756131.1 and WP_036756134.1) or (WP_036757508.1 and WP_083539197.1 and WP_083539234.1) or (WP_036759405.1 and WP_036759445.1 and WP_036759617.1)

29. Butyrate transport via proton symport, reversible (periplasm)
   Butyrate (n-C4:0) [periplasm] + H+ [periplasm] <-> Butyrate (n-C4:0) [cytosol] + H+ [cytosol]
   Genes: WP_036760346.1

30. Butyrate transport via sodium symport (periplasm)
   Butyrate (n-C4:0) [periplasm] + Sodium [periplasm] -> Butyrate (n-C4:0) [cytosol] + Sodium [cytosol]
   Genes: WP_036760346.1

31. Benzaldehyde transport in via proton symport (periplasm)
   H+ [periplasm] + Benzaldehyde [periplasm] -> H+ [cytosol] + Benzaldehyde [cytosol]

32. Benzoate transport in via proton symport (periplasm)
   H+ [periplasm] + Benzoate [periplasm] -> H+ [cytosol] + Benzoate [cytosol]
   Genes: WP_036755278.1 or WP_036755329.1

33. Calcium transport via ABC system (periplasm), EC 3.6.3.8
   ATP [cytosol] + H2O [cytosol] + Calcium [periplasm] -> ADP [cytosol] + Calcium [cytosol] + H+ [cytosol] + Phosphate [cytosol]
   Genes: WP_036757393.1

34. L-Cysteinylglycine (Cys-Gly) transport via ABC system (periplasm)
   ATP [cytosol] + H2O [cytosol] + Cys-Gly [periplasm] -> ADP [cytosol] + Cys-Gly [cytosol] + H+ [cytosol] + Phosphate [cytosol]
   Genes: (WP_036749676.1 and WP_036757629.1 and WP_036757630.1 and WP_036757633.1 and WP_052096078.1) or (WP_036757629.1 and WP_036757630.1 and WP_036757631.1 and WP_036757633.1 and WP_052096078.1)

35. Choline transport via ABC system (periplasm)
   ATP [cytosol] + H2O [cytosol] + Choline [periplasm] -> ADP [cytosol] + Choline [cytosol] + H+ [cytosol] + Phosphate [cytosol]
   Genes: (WP_036750574.1 and WP_036750577.1 and WP_036750579.1) or (WP_036750574.1 and WP_036750579.1 and WP_036750581.1) or (WP_036757983.1 and WP_036757985.1 and WP_036757988.1 and WP_036757990.1)

36. Choline transport via proton symport (periplasm)
   Choline [periplasm] + H+ [periplasm] -> Choline [cytosol] + H+ [cytosol]
   Genes: WP_052096142.1

37. CO2 transporter via diffusion (periplasm)
   CO2 [periplasm] <-> CO2 [cytosol]
   Genes: none (spontaneous)

38. Conyferyl alcohol transport via diffusion   periplasm
   Coniferol [periplasm] <-> Coniferol [cytosol]

39. L-carnitine transport via ABC system (periplasm)
   ATP [cytosol] + H2O [cytosol] + L-Carnitine [periplasm] -> ADP [cytosol] + L-Carnitine [cytosol] + H+ [cytosol] + Phosphate [cytosol]
   Genes: (WP_036750574.1 and WP_036750577.1 and WP_036750579.1) or (WP_036750574.1 and WP_036750579.1 and WP_036750581.1) or (WP_036753176.1 and WP_036759797.1 and WP_036761282.1) or (WP_036753176.1 and WP_036761282.1 and WP_052096213.1)

40. L-carnitine outward transport (H+ antiport)
   L-Carnitine [periplasm] + H+ [periplasm] <-> L-Carnitine [cytosol] + H+ [cytosol]
   Genes: WP_084196805.1

41. D-carnitine transport via ABC system (periplasm)
   ATP [cytosol] + H2O [cytosol] + D-Carnitine [periplasm] -> ADP [cytosol] + D-Carnitine [cytosol] + H+ [cytosol] + Phosphate [cytosol]
   Genes: (WP_036753176.1 and WP_036759797.1 and WP_036761282.1) or (WP_036753176.1 and WP_036761282.1 and WP_052096213.1)

42. D-carnitine outward transport (H+ antiport)
   D-Carnitine [periplasm] + H+ [periplasm] <-> D-Carnitine [cytosol] + H+ [cytosol]
   Genes: WP_084196805.1

43. Crotonobetaine transport via ABC system (periplasm)
   ATP [cytosol] + H2O [cytosol] + Crotonobetaine [periplasm] -> ADP [cytosol] + Crotonobetaine [cytosol] + H+ [cytosol] + Phosphate [cytosol]
   Genes: (WP_036753176.1 and WP_036759797.1 and WP_036761282.1) or (WP_036753176.1 and WP_036761282.1 and WP_052096213.1)

44. Cronobetaine outward transport (H+ antiport)
   Crotonobetaine [periplasm] + H+ [periplasm] <-> Crotonobetaine [cytosol] + H+ [cytosol]
   Genes: WP_084196805.1

45. Cyanate transport via proton symport (periplasm)
   Cyanate [periplasm] + H+ [periplasm] -> Cyanate [cytosol] + H+ [cytosol]
   Genes: WP_052096189.1

46. 1-deoxy-d-xyluose transport
   H+ [periplasm] + 1-deoxy-D-xylulose [periplasm] -> 1-deoxy-D-xylulose [cytosol] + H+ [cytosol]

47. Ethanesulfonate transport via ABC system (periplasm)
   ATP [cytosol] + H2O [cytosol] + Ethanesulfonate [periplasm] -> ADP [cytosol] + Ethanesulfonate [cytosol] + H+ [cytosol] + Phosphate [cytosol]
   Genes: (WP_036756128.1 and WP_036756131.1 and WP_036756134.1) or (WP_036757505.1 and WP_036757508.1 and WP_083539197.1) or (WP_036757508.1 and WP_083539197.1 and WP_083539234.1) or (WP_036759405.1 and WP_036759445.1 and WP_036759617.1)

48. Ethanol reversible transport via diffusion (periplasm)
   Ethanol [periplasm] <-> Ethanol [cytosol]
   Genes: none (spontaneous)

49. Fatty-acid--CoA ligase (isobutanoate transport via vectoral Co-A coupling)
   ATP [cytosol] + CoA [cytosol] + H+ [periplasm] + Isobutyrate [periplasm] -> AMP [cytosol] + H+ [cytosol] + Diphosphate [cytosol] + Isobutyryl-CoA [cytosol]
   Genes: WP_036757929.1

50. Fatty-acid--CoA ligase (butanoate transport via vectoral Co-A coupling)
   ATP [cytosol] + CoA [cytosol] + Butyrate (n-C4:0) [periplasm] + H+ [periplasm] -> AMP [cytosol] + Butanoyl-CoA [cytosol] + H+ [cytosol] + Diphosphate [cytosol]
   Genes: WP_036757929.1

51. Fatty-acid--CoA ligase (isovalerate transport via vectoral Co-A coupling)
   ATP [cytosol] + CoA [cytosol] + H+ [periplasm] + 3-Methylbutanoic acid [periplasm] -> AMP [cytosol] + H+ [cytosol] + Diphosphate [cytosol] + Isovaleryl-CoA [cytosol]
   Genes: WP_036757929.1

52. Iron (II) transport via ABC system (GTP) (periplasm)
   GTP [cytosol] + H2O [cytosol] + Fe2+ [periplasm] -> Fe2+ [cytosol] + GDP [cytosol] + H+ [cytosol] + Phosphate [cytosol]
   Genes: WP_036754571.1

53. Iron (III) transport via ABC system (GTP) (periplasm)
   GTP [cytosol] + H2O [cytosol] + Fe3+ [periplasm] -> Fe3+ [cytosol] + GDP [cytosol] + H+ [cytosol] + Phosphate [cytosol]
   Genes: WP_036754571.1

54. Enterochelin transport2 via ABC system periplasm
   ATP [cytosol] + Enterochelin [cytosol] + H2O [cytosol] -> ADP [cytosol] + H+ [cytosol] + Phosphate [cytosol] + Enterochelin [periplasm]
   Genes: WP_036750518.1

55. Fumarate transport via proton symport (2 H) (periplasm)
   Fumarate [periplasm] + 2 H+ [periplasm] -> Fumarate [cytosol] + 2 H+ [cytosol]
   Genes: WP_036755278.1

56. Sn-glycerol-3-phosphocholine transport via ABC system (periplasm)
   ATP [cytosol] + H2O [cytosol] + Sn-Glycero-3-phosphocholine [periplasm] -> ADP [cytosol] + Sn-Glycero-3-phosphocholine [cytosol] + H+ [cytosol] + Phosphate [cytosol]
   Genes: (WP_036757728.1 and WP_036757729.1 and WP_036757731.1 and WP_036757733.1) or (WP_036757728.1 and WP_036757729.1 and WP_036757731.1 and WP_036758410.1)

57. Sn-glycerol-3-phosphoethanolamine transport via ABC system (periplasm)
   ATP [cytosol] + H2O [cytosol] + Sn-Glycero-3-phosphoethanolamine [periplasm] -> ADP [cytosol] + Sn-Glycero-3-phosphoethanolamine [cytosol] + H+ [cytosol] + Phosphate [cytosol]
   Genes: (WP_036757728.1 and WP_036757729.1 and WP_036757731.1 and WP_036757733.1) or (WP_036757728.1 and WP_036757729.1 and WP_036757731.1 and WP_036758410.1)

58. Sn-glycerol-3-phosphoglycerol transport via ABC system (periplasm)
   ATP [cytosol] + H2O [cytosol] + Glycerophosphoglycerol [periplasm] -> ADP [cytosol] + Glycerophosphoglycerol [cytosol] + H+ [cytosol] + Phosphate [cytosol]
   Genes: (WP_036757728.1 and WP_036757729.1 and WP_036757731.1 and WP_036757733.1) or (WP_036757728.1 and WP_036757729.1 and WP_036757731.1 and WP_036758410.1)

59. Sn-glycerol-3-phosphoethanolamine transport via ABC system (periplasm)
   ATP [cytosol] + H2O [cytosol] + Sn-Glycero-3-phospho-1-inositol [periplasm] -> ADP [cytosol] + Sn-Glycero-3-phospho-1-inositol [cytosol] + H+ [cytosol] + Phosphate [cytosol]
   Genes: (WP_036757728.1 and WP_036757729.1 and WP_036757731.1 and WP_036757733.1) or (WP_036757728.1 and WP_036757729.1 and WP_036757731.1 and WP_036758410.1)

60. Sn-glycerol-3-phosphoserine transport via ABC system (periplasm)
   ATP [cytosol] + H2O [cytosol] + Glycerophosphoserine [periplasm] -> ADP [cytosol] + Glycerophosphoserine [cytosol] + H+ [cytosol] + Phosphate [cytosol]
   Genes: (WP_036757728.1 and WP_036757729.1 and WP_036757731.1 and WP_036757733.1) or (WP_036757728.1 and WP_036757729.1 and WP_036757731.1 and WP_036758410.1)

61. D-galacturonate transport via proton symport, reversible (periplasm)
   D-Galacturonate [periplasm] + H+ [periplasm] <-> D-Galacturonate [cytosol] + H+ [cytosol]
   Genes: WP_036760811.1

62. D-glucose transport via ABC system (periplasm), EC 3.6.3.17
   ATP [cytosol] + H2O [cytosol] + D-Glucose [periplasm] -> ADP [cytosol] + D-Glucose [cytosol] + H+ [cytosol] + Phosphate [cytosol]
   Genes: WP_036757892.1 and WP_036757894.1 and WP_036757897.1

63. D-gluconate transport via proton symport, reversible (periplasm)
   D-Gluconate [periplasm] + H+ [periplasm] <-> D-Gluconate [cytosol] + H+ [cytosol]
   Genes: WP_036759901.1

64. D-glucuronate transport via proton symport, reversible (periplasm)
   D-Glucuronate [periplasm] + H+ [periplasm] <-> D-Glucuronate [cytosol] + H+ [cytosol]
   Genes: WP_036760811.1

65. L-glutamine transport via ABC system (periplasm), EC 3.6.3.21
   ATP [cytosol] + H2O [cytosol] + L-Glutamine [periplasm] -> ADP [cytosol] + L-Glutamine [cytosol] + H+ [cytosol] + Phosphate [cytosol]
   Genes: (WP_024844347.1 and WP_036752807.1) or (WP_036752185.1 and WP_036752194.1 and WP_036757344.1) or (WP_036752194.1 and WP_036757344.1 and WP_036759693.1) or (WP_036752665.1 and WP_036757344.1 and WP_036759693.1) or (WP_036753931.1 and WP_036753934.1 and WP_036753937.1 and WP_036753939.1 and WP_036753941.1)

66. L-glutamate transport via ABC system (periplasm), EC 3.6.3.21
   ATP [cytosol] + H2O [cytosol] + L-Glutamate [periplasm] -> ADP [cytosol] + L-Glutamate [cytosol] + H+ [cytosol] + Phosphate [cytosol]
   Genes: WP_036754210.1 and WP_036754213.1 and WP_036754216.1 and WP_036754218.1

67. L-glutamate transport via proton symport, reversible (periplasm)
   L-Glutamate [periplasm] + H+ [periplasm] <-> L-Glutamate [cytosol] + H+ [cytosol]
   Genes: WP_036751034.1 and WP_036751038.1 and WP_036759698.1

68. Glycine betaine transport via ABC system (periplasm)
   ATP [cytosol] + H2O [cytosol] + Glycine betaine [periplasm] -> ADP [cytosol] + Glycine betaine [cytosol] + H+ [cytosol] + Phosphate [cytosol]
   Genes: (WP_036757983.1 and WP_036757985.1) or (WP_036749460.1 and WP_036749462.1 and WP_036749465.1) or (WP_036750574.1 and WP_036750577.1 and WP_036750579.1) or (WP_036750574.1 and WP_036750579.1 and WP_036750581.1) or (WP_036757983.1 and WP_036757985.1 and WP_036757988.1 and WP_036757990.1)

69. Glycine betaine transport via proton symport (periplasm)
   Glycine betaine [periplasm] + H+ [periplasm] -> Glycine betaine [cytosol] + H+ [cytosol]
   Genes: WP_084196805.1

70. Sn-Glycerol 2-phosphate transport via ABC system (periplasm)
   ATP [cytosol] + H2O [cytosol] + Glycerol 2-phosphate [periplasm] -> ADP [cytosol] + Glycerol 2-phosphate [cytosol] + H+ [cytosol] + Phosphate [cytosol]
   Genes: (WP_036757728.1 and WP_036757729.1 and WP_036757731.1 and WP_036757733.1) or (WP_036757728.1 and WP_036757729.1 and WP_036757731.1 and WP_036758410.1)

71. Sn-Glycerol 3-phosphate transport via ABC system (periplasm), EC 3.6.3.20
   ATP [cytosol] + H2O [cytosol] + Glycerol 3-phosphate [periplasm] -> ADP [cytosol] + Glycerol 3-phosphate [cytosol] + H+ [cytosol] + Phosphate [cytosol]
   Genes: (WP_036757728.1 and WP_036757729.1 and WP_036757731.1 and WP_036757733.1) or (WP_036757728.1 and WP_036757729.1 and WP_036757731.1 and WP_036758410.1)

72. Glycolate transport via proton symport, reversible (periplasm)
   Glycolate [periplasm] + H+ [periplasm] <-> Glycolate [cytosol] + H+ [cytosol]

73. Glycolate transport via sodium symport (periplasm)
   Glycolate [periplasm] + Sodium [periplasm] -> Glycolate [cytosol] + Sodium [cytosol]
   Genes: WP_036757707.1

74. Glycerol transport via channel (periplasm)
   Glycerol [cytosol] <-> Glycerol [periplasm]
   Genes: none (spontaneous)

75. Glycine transport in via sodium symport (periplasm)
   Glycine [periplasm] + Sodium [periplasm] -> Glycine [cytosol] + Sodium [cytosol]
   Genes: WP_036761195.1

76. H2O transport via diffusion (periplasm)
   H2O [periplasm] <-> H2O [cytosol]
   Genes: none (spontaneous)

77. 3-hydroxycinnamic acid transport via proton symport, reversible (periplasm)
   3-hydroxycinnamic acid [periplasm] + H+ [periplasm] <-> 3-hydroxycinnamic acid [cytosol] + H+ [cytosol]
   Genes: WP_052096103.1

78. Hexanoate transport via proton symport, reversible (periplasm)
   H+ [periplasm] + Hexanoate (n-C6:0) [periplasm] <-> H+ [cytosol] + Hexanoate (n-C6:0) [cytosol]

79. L-histidine transport via ABC system (periplasm), EC 3.6.3.21
   ATP [cytosol] + H2O [cytosol] + L-Histidine [periplasm] -> ADP [cytosol] + H+ [cytosol] + L-Histidine [cytosol] + Phosphate [cytosol]
   Genes: (WP_024844347.1 and WP_036752807.1) or (WP_036754210.1 and WP_036754213.1 and WP_036754216.1 and WP_036754218.1) or (WP_036755495.1 and WP_036756374.1 and WP_036756377.1 and WP_036756452.1) or (WP_036753931.1 and WP_036753934.1 and WP_036753937.1 and WP_036753939.1 and WP_036753941.1)

80. L-histidine reversible transport via proton symport (periplasm)
   H+ [periplasm] + L-Histidine [periplasm] <-> H+ [cytosol] + L-Histidine [cytosol]

81. 3-(3-hydroxyphenyl)propionate transport via proton symport, reversible (periplasm)
   3-(3-hydroxy-phenyl)propionate [periplasm] + H+ [periplasm] <-> 3-(3-hydroxy-phenyl)propionate [cytosol] + H+ [cytosol]
   Genes: WP_052096103.1

82. L-isoleucine transport via ABC system (periplasm)
   ATP [cytosol] + H2O [cytosol] + L-Isoleucine [periplasm] -> ADP [cytosol] + H+ [cytosol] + L-Isoleucine [cytosol] + Phosphate [cytosol]
   Genes: (WP_036754210.1 and WP_036754213.1 and WP_036754216.1 and WP_036754218.1) or (WP_036753573.1 and WP_036754423.1 and WP_036755119.1 and WP_036755370.1 and WP_036755371.1) or (WP_036753573.1 and WP_036754423.1 and WP_036755370.1 and WP_036755371.1 and WP_036757225.1) or (WP_036753573.1 and WP_036755119.1 and WP_036755121.1 and WP_036755370.1 and WP_036755371.1) or (WP_036753573.1 and WP_036755121.1 and WP_036755370.1 and WP_036755371.1 and WP_036757225.1) or (WP_036754423.1 and WP_036755114.1 and WP_036755119.1 and WP_036755371.1 and WP_052095859.1) or (WP_036754423.1 and WP_036755119.1 and WP_036755222.1 and WP_036755370.1 and WP_036755371.1) or (WP_036754423.1 and WP_036755222.1 and WP_036755370.1 and WP_036755371.1 and WP_036757225.1) or (WP_036755119.1 and WP_036755121.1 and WP_036755222.1 and WP_036755370.1 and WP_036755371.1) or (WP_036755370.1 and WP_036755373.1 and WP_036755374.1 and WP_036755375.1 and WP_084196829.1)

83. Indole transport via proton symport, irreversible (periplasm)
   H+ [cytosol] + Indole [cytosol] -> H+ [periplasm] + Indole [periplasm]
   Genes: WP_036754861.1 or (WP_036753869.1 and WP_036754861.1) or (WP_036753869.1 and WP_036754861.1 and WP_052096329.1)

84. Isethionate transport via ABC system (periplasm)
   ATP [cytosol] + H2O [cytosol] + Isethionic acid [periplasm] -> ADP [cytosol] + H+ [cytosol] + Isethionic acid [cytosol] + Phosphate [cytosol]
   Genes: (WP_036756128.1 and WP_036756131.1 and WP_036756134.1) or (WP_036757505.1 and WP_036757508.1 and WP_083539197.1) or (WP_036757508.1 and WP_083539197.1 and WP_083539234.1) or (WP_036759405.1 and WP_036759445.1 and WP_036759617.1)

85. KDO(2)-lipid IV A transport via ABC system (periplasm)
   ATP [cytosol] + H2O [cytosol] + KDO(2)-lipid IV(A) [cytosol] -> ADP [cytosol] + H+ [cytosol] + Phosphate [cytosol] + KDO(2)-lipid IV(A) [periplasm]
   Genes: WP_036756765.1

86. L-leucine transport via ABC system (periplasm)
   ATP [cytosol] + H2O [cytosol] + L-Leucine [periplasm] -> ADP [cytosol] + H+ [cytosol] + L-Leucine [cytosol] + Phosphate [cytosol]
   Genes: (WP_036753573.1 and WP_036755370.1 and WP_036755371.1 and WP_036757225.1) or (WP_036754210.1 and WP_036754213.1 and WP_036754216.1 and WP_036754218.1) or (WP_036753573.1 and WP_036754423.1 and WP_036755119.1 and WP_036755370.1 and WP_036755371.1) or (WP_036753573.1 and WP_036754423.1 and WP_036755370.1 and WP_036755371.1 and WP_036757225.1) or (WP_036753573.1 and WP_036755119.1 and WP_036755121.1 and WP_036755370.1 and WP_036755371.1) or (WP_036753573.1 and WP_036755121.1 and WP_036755370.1 and WP_036755371.1 and WP_036757225.1) or (WP_036753931.1 and WP_036753934.1 and WP_036753937.1 and WP_036753939.1 and WP_036753941.1) or (WP_036754423.1 and WP_036755114.1 and WP_036755119.1 and WP_036755371.1 and WP_052095859.1) or (WP_036754423.1 and WP_036755119.1 and WP_036755222.1 and WP_036755370.1 and WP_036755371.1) or (WP_036754423.1 and WP_036755222.1 and WP_036755370.1 and WP_036755371.1 and WP_036757225.1) or (WP_036755119.1 and WP_036755121.1 and WP_036755222.1 and WP_036755370.1 and WP_036755371.1) or (WP_036755370.1 and WP_036755373.1 and WP_036755374.1 and WP_036755375.1 and WP_084196829.1)

87. D-Malate transport via proton symport (2 H) (periplasm)
   2 H+ [periplasm] + D-Malate [periplasm] -> 2 H+ [cytosol] + D-Malate [cytosol]
   Genes: WP_036755278.1

Subsystem: Transport, Inner Membrane